A KEGG organism pathway
Organism: Fluviibacter phosphoraccumulans (Prokaryotes > Bacteria > Betaproteobacteria > Fluviibacter)
Genes are placed on KEGG's reference pathway by orthology. The organism may not use every step.

Reaction sequence 1:
Step 1: Chorismate <=> 4-Hydroxybenzoate. 4-Hydroxybenzoate + Pyruvate <=> Chorismate (R01302, EC 4.1.3.40). Catalysed by chorismate lyase: SHINM1_012120.
Step 2: 4-Hydroxybenzoate + all-trans-Polyprenyl diphosphate => 4-Hydroxy-3-polyprenylbenzoate. all-trans-Polyprenyl diphosphate + 4-Hydroxybenzoate <=> 4-Hydroxy-3-polyprenylbenzoate + Diphosphate (R05000, EC 2.5.1.39). Catalysed by 4-hydroxybenzoate polyprenyltransferase: ubiA (SHINM1_018700).
Step 3: 4-Hydroxy-3-polyprenylbenzoate => 2-Polyprenylphenol. 2-Polyprenylphenol + CO2 <=> 4-Hydroxy-3-polyprenylbenzoate (R04985, EC 4.1.1.98). Catalysed by 4-hydroxy-3-polyprenylbenzoate decarboxylase: ubiD (SHINM1_018710); flavin prenyltransferase: ubiX (SHINM1_019890).
Step 4: 2-Polyprenylphenol => 2-Polyprenyl-6-hydroxyphenol. 2-Polyprenylphenol + NADPH + H+ + Oxygen <=> 2-Polyprenyl-6-hydroxyphenol + NADP+ + H2O (R08768, EC 1.14.13.240). Catalysed by 2-polyprenylphenol 6-hydroxylase: SHINM1_016980.
Step 5: 2-Polyprenyl-6-hydroxyphenol => 2-Polyprenyl-6-methoxyphenol. 2-Polyprenyl-6-hydroxyphenol + S-Adenosyl-L-methionine <=> 2-Polyprenyl-6-methoxyphenol + S-Adenosyl-L-homocysteine (R08769, EC 2.1.1.222). Catalysed by 2-polyprenyl-6-hydroxyphenyl methylase / 3-demethylubiquinone-9 3-methyltransferase: ubiG (SHINM1_014380).
Step 6: 2-Polyprenyl-6-methoxyphenol => 2-Methoxy-6-all-trans-polyprenyl-1,4-benzoquinol. 2-Polyprenyl-6-methoxyphenol + Oxygen <=> 2-Methoxy-6-all-trans-polyprenyl-1,4-benzoquinol + H2O (R12658, EC 1.14.13.-). Catalysed by 2-octaprenyl-6-methoxyphenol hydroxylase: SHINM1_015210.
Step 7: 2-Methoxy-6-all-trans-polyprenyl-1,4-benzoquinol => 5-Methoxy-2-methyl-3-(all-trans-polyprenyl)benzene-1,4-diol. S-Adenosyl-L-methionine + 2-Methoxy-6-all-trans-polyprenyl-1,4-benzoquinol <=> S-Adenosyl-L-homocysteine + 5-Methoxy-2-methyl-3-(all-trans-polyprenyl)benzene-1,4-diol (R09737, EC 2.1.1.201). Catalysed by demethylmenaquinone methyltransferase / 2-methoxy-6-polyprenyl-1,4-benzoquinol methylase: ubiE (SHINM1_020490).
Step 8: 5-Methoxy-2-methyl-3-(all-trans-polyprenyl)benzene-1,4-diol => 3-Demethylubiquinol. 5-Methoxy-2-methyl-3-(all-trans-polyprenyl)benzene-1,4-diol + Reduced acceptor + Oxygen <=> 3-Demethylubiquinol + Acceptor + H2O (R12067, EC 1.14.99.60). Catalysed by 3-demethoxyubiquinol 3-hydroxylase: coq7 (SHINM1_001720).
Step 9: 3-Demethylubiquinol => Ubiquinol. S-Adenosyl-L-methionine + 3-Demethylubiquinol <=> S-Adenosyl-L-homocysteine + Ubiquinol (R12657, EC 2.1.1.64). Catalysed by 2-polyprenyl-6-hydroxyphenyl methylase / 3-demethylubiquinone-9 3-methyltransferase: ubiG.

Reaction sequence 2:
Step 1: Chorismate <=> 4-Hydroxybenzoate. Reaction R01302 (SHINM1_012120), as in step 1 of reaction sequence 1.
Step 2: 4-Hydroxybenzoate + all-trans-Polyprenyl diphosphate => 4-Hydroxy-3-polyprenylbenzoate. Reaction R05000 (ubiA), as in step 2 of reaction sequence 1.
Step 3: 4-Hydroxy-3-polyprenylbenzoate => 2-Polyprenylphenol. Reaction R04985 (ubiD, ubiX), as in step 3 of reaction sequence 1.
Step 4: 2-Polyprenylphenol => 2-Polyprenyl-6-hydroxyphenol. 2-Polyprenylphenol + Prephenate + Acceptor <=> 2-Polyprenyl-6-hydroxyphenol + Phenylpyruvate + CO2 + Reduced acceptor (R13439, EC 1.97.1.15). Catalysed by 2-(all-trans-polyprenyl)phenol 6-hydroxylase (prephenate) UbiU: SHINM1_006870; 2-(all-trans-polyprenyl)phenol 6-hydroxylase (prephenate) UbiV: SHINM1_006860.
Step 5: 2-Polyprenyl-6-hydroxyphenol => 2-Polyprenyl-6-methoxyphenol. Reaction R08769 (ubiG), as in step 5 of reaction sequence 1.
Step 6: 2-Polyprenyl-6-methoxyphenol => 2-Methoxy-6-all-trans-polyprenyl-1,4-benzoquinol. 2-Polyprenyl-6-methoxyphenol + Prephenate + Acceptor <=> 2-Methoxy-6-all-trans-polyprenyl-1,4-benzoquinol + Phenylpyruvate + CO2 + Reduced acceptor (R13440, EC 1.97.1.15). Catalysed by 2-(all-trans-polyprenyl)phenol 6-hydroxylase (prephenate) UbiU: SHINM1_006870; 2-(all-trans-polyprenyl)phenol 6-hydroxylase (prephenate) UbiV: SHINM1_006860.
Step 7: 2-Methoxy-6-all-trans-polyprenyl-1,4-benzoquinol => 5-Methoxy-2-methyl-3-(all-trans-polyprenyl)benzene-1,4-diol. Reaction R09737 (ubiE), as in step 7 of reaction sequence 1.
Step 8: 5-Methoxy-2-methyl-3-(all-trans-polyprenyl)benzene-1,4-diol => 3-Demethylubiquinol. 5-Methoxy-2-methyl-3-(all-trans-polyprenyl)benzene-1,4-diol + Prephenate + Acceptor <=> 3-Demethylubiquinol + Phenylpyruvate + CO2 + Reduced acceptor (R13441, EC 1.97.1.15). Catalysed by 2-(all-trans-polyprenyl)phenol 6-hydroxylase (prephenate) UbiU: SHINM1_006870; 2-(all-trans-polyprenyl)phenol 6-hydroxylase (prephenate) UbiV: SHINM1_006860.
Step 9: 3-Demethylubiquinol => Ubiquinol. Reaction R12657 (ubiG), as in step 9 of reaction sequence 1.

Further reactions:
  1,4-Dihydroxy-2-naphthoate + all-trans-Polyprenyl diphosphate => Demethylmenaquinol. all-trans-Polyprenyl diphosphate + 1,4-Dihydroxy-2-naphthoate <=> Demethylmenaquinol + Diphosphate + CO2 (R10757, EC 2.5.1.74). Catalysed by 1,4-dihydroxy-2-naphthoate polyprenyltransferase: menA (SHINM1_011930).
  Demethylmenaquinol => Menaquinol. Demethylmenaquinol + S-Adenosyl-L-methionine <=> Menaquinol + S-Adenosyl-L-homocysteine (R09736, EC 2.1.1.163). Catalysed by demethylmenaquinone methyltransferase / 2-methoxy-6-polyprenyl-1,4-benzoquinol methylase: ubiE.
  Phylloquinone => Phylloquinol. Phylloquinone + NADH + H+ <=> Phylloquinol + NAD+ (R03816, EC 1.6.5.2). Catalysed by NAD(P)H dehydrogenase (quinone): wrbA (SHINM1_002080), SHINM1_015400.
  Links 2-Polyprenyl-3-methyl-6-methoxy-1,4-benzoquinone and 2-Polyprenyl-3-methyl-5-hydroxy-6-methoxy-1,4-benzoquinone. 2-Polyprenyl-3-methyl-6-methoxy-1,4-benzoquinone + Reduced acceptor + Oxygen <=> 2-Polyprenyl-3-methyl-5-hydroxy-6-methoxy-1,4-benzoquinone + Acceptor + H2O (R08775, EC 1.14.13.-). Catalysed by 3-demethoxyubiquinol 3-hydroxylase: coq7.
  Menaquinone => Menaquinol. Menaquinone + H+ + NADH <=> Menaquinol + NAD+ (R02964, EC 1.6.5.2). Catalysed by NAD(P)H dehydrogenase (quinone): wrbA, SHINM1_015400.
  2-Polyprenyl-6-methoxyphenol + Oxygen <=> 2-Polyprenyl-6-methoxy-1,4-benzoquinone + H2O (R08773, EC 1.14.13.-). Catalysed by 2-octaprenyl-6-methoxyphenol hydroxylase: SHINM1_015210.
  2-Polyprenyl-6-methoxy-1,4-benzoquinone + S-Adenosyl-L-methionine <=> 2-Polyprenyl-3-methyl-6-methoxy-1,4-benzoquinone + S-Adenosyl-L-homocysteine (R08774). Catalysed by demethylmenaquinone methyltransferase / 2-methoxy-6-polyprenyl-1,4-benzoquinol methylase: ubiE.

Other genes on the map:
  SHINM1_006850: 2-(all-trans-polyprenyl)phenol 6-hydroxylase (prephenate) accessory factor UbiT [K24843]

Compounds on the reference map, across all species:
L-Tyrosine; 4-Hydroxybenzoate; p-Coumaroyl-CoA; Chorismate; Geranyl diphosphate; Geranylgeranyl diphosphate; Ubiquinol; Ubiquinone; trans-Cinnamate; Homogentisate; 4-Coumarate; Menaquinone; Isochorismate; 3-(4-Hydroxyphenyl)pyruvate; Phylloquinone; alpha-Tocopherol; gamma-Tocopherol; 2-Succinylbenzoate; 4-Hydroxybenzoyl-CoA; 2-Succinylbenzoyl-CoA; Phylloquinol; 1,4-Dihydroxy-2-naphthoate; (R)-3-(4-Hydroxyphenyl)lactate; 4-(beta-D-Glucosyloxy)benzoate; all-trans-Nonaprenyl diphosphate; Phytyl diphosphate; 2-Polyprenylphenol; (1R,6R)-6-Hydroxy-2-succinylcyclohexa-2,4-diene-1-carboxylate; Menaquinol; all-trans-Polyprenyl diphosphate; 4-Hydroxy-3-polyprenylbenzoate; Vitamin K1 epoxide; Spirodilactone; Geranylhydroquinone; 2-Phytyl-1,4-naphthoquinone; delta-Tocopherol; beta-Tocopherol; alpha-Tocotrienol; beta-Tocotrienol; gamma-Tocotrienol; delta-Tocotrienol; 1,4-Dihydroxy-2-naphthoyl-CoA; 2-Methyl-6-phytylquinol; 2,3-Dimethyl-5-phytylquinol; 2-Succinyl-5-enolpyruvyl-6-hydroxy-3-cyclohexene-1-carboxylate; Plastoquinol-9; Futalosine; Dehypoxanthine futalosine; Cyclic dehypoxanthine futalosine; 1,4-Dihydroxy-6-naphthoate; Shikonin; 2-Polyprenyl-6-hydroxyphenol; 2-Polyprenyl-6-methoxyphenol; 3,4-Dihydroxy-5-polyprenylbenzoate; 3-Methoxy-4-hydroxy-5-polyprenylbenzoate; 2-Polyprenyl-3-methyl-6-methoxy-1,4-benzoquinone; 2-Polyprenyl-3-methyl-5-hydroxy-6-methoxy-1,4-benzoquinone; 2-Methyl-6-solanyl-1,4-benzoquinol; Geranyl-hydroxybenzoate; 3''-Hydroxy-geranylhydroquinone; Deoxyshikonin; Dihydroechinofuran; Dihydroshikonofuran; Demethylmenaquinol; 2-Methoxy-6-all-trans-polyprenyl-1,4-benzoquinol; 5-Methoxy-2-methyl-3-(all-trans-polyprenyl)benzene-1,4-diol; 2,3-Epoxymenaquinone; 6-Geranylgeranyl-2-methylbenzene-1,4-diol; 6-Geranylgeranyl-2,3-dimethylbenzene-1,4-diol; 3-[(1-Carboxyvinyl)oxy]benzoate; 6-Amino-6-deoxyfutalosine; Demethylphylloquinol; 3-Demethylubiquinol; 2-Carboxy-1,4-naphthoquinone

Name of this pathway: Ubiquinone and other terpenoid-quinone biosynthesis - Fluviibacter phosphoraccumulans
KEGG pathway fpho00130
Class: Metabolism > Metabolism of cofactors and vitamins

Ubiquinone (UQ), also called coenzyme Q, and plastoquinone (PQ) are electron carriers in oxidative phosphorylation and photosynthesis, respectively. The quinoid nucleus of ubiquinone is derived from the shikimate pathway; 4-hydroxybenzoate is directly formed from chorismate in bacteria, while it can be formed from either chorismate or tyrosine in yeast. The following biosynthesis of terpenoid moiety involves reactions of prenylation, decarboxylation, and three hydroxylations alternating with three methylations. The order of these reactions are somewhat different between bacteria and yeast. Phylloquinone (vitamin K1), menaquinone (vitamin K2), and tocopherol (vitamin E) are fat-soluble vitamins. Phylloquinone is a compound present in all photosynthetic plants serving as a cofactor for photosystem I-mediated electron transport. Menaquinone is an obligatory component of the electron-transfer pathway in bacteria.

Modules complete in this genome:
  Ubiquinone biosynthesis, prokaryotes, chorismate (+ polyprenyl-PP) => ubiquinol (M00117)
  Ubiquinone biosynthesis, O2-independent, prokaryotes, chorismate (+ polyprenyl-PP) => ubiquinol (M00989)

Related pathways:
  Oxidative phosphorylation; Phenylalanine, tyrosine and tryptophan biosynthesis; Terpenoid backbone biosynthesis
